A KEGG organism pathway
Organism: Prionailurus viverrinus (fishing cat) (Eukaryotes > Animals > Mammals > Carnivora)
Projected from a reference pathway through KEGG orthologs, so not all of it need apply to this organism.

Reaction sequence 1:
1) Pantothenate => D-4'-Phosphopantothenate. ATP + Pantothenate <=> ADP + D-4'-Phosphopantothenate (R03018, EC 2.7.1.33). Catalysed by type II pantothenate kinase: PANK1 (125147786), PANK2 (125162016), PANK3 (125173674).
2) D-4'-Phosphopantothenate => (R)-4'-Phosphopantothenoyl-L-cysteine. ATP + D-4'-Phosphopantothenate + L-Cysteine <=> AMP + Diphosphate + (R)-4'-Phosphopantothenoyl-L-cysteine (R04230, EC 6.3.2.51). Catalysed by phosphopantothenate---cysteine ligase (ATP): PPCS (125173107).
3) (R)-4'-Phosphopantothenoyl-L-cysteine => Pantetheine 4'-phosphate. (R)-4'-Phosphopantothenoyl-L-cysteine <=> Pantetheine 4'-phosphate + CO2 (R03269, EC 4.1.1.36). Catalysed by phosphopantothenoylcysteine decarboxylase: PPCDC (125168778).
4) Pantetheine 4'-phosphate <=> Dephospho-CoA. ATP + Pantetheine 4'-phosphate <=> Diphosphate + Dephospho-CoA (R03035, EC 2.7.7.3). Catalysed by phosphopantetheine adenylyltransferase / dephospho-CoA kinase: COASY (125158423).
5) Dephospho-CoA => CoA. ATP + Dephospho-CoA <=> ADP + CoA (R00130, EC 2.7.1.24). Catalysed by phosphopantetheine adenylyltransferase / dephospho-CoA kinase: COASY.

Reaction sequence 2:
1) Uracil <=> 5,6-Dihydrouracil. 5,6-Dihydrouracil + NADP+ <=> Uracil + NADPH + H+ (R00978, EC 1.3.1.2). Catalysed by dihydropyrimidine dehydrogenase (NADP+): DPYD (125173055).
2) 5,6-Dihydrouracil => 3-Ureidopropionate. 5,6-Dihydrouracil + H2O <=> 3-Ureidopropionate (R02269, EC 3.5.2.2). Catalysed by dihydropyrimidinase: DPYS (125156443).
3) 3-Ureidopropionate => beta-Alanine. 3-Ureidopropionate + H2O <=> beta-Alanine + CO2 + Ammonia (R00905, EC 3.5.1.6). Catalysed by beta-ureidopropionase: UPB1 (125149274).
4) New starting compound: Thymine => (R)-5,6-Dihydrothymine. (R)-5,6-Dihydrothymine + NADP+ <=> Thymine + NADPH + H+ (R01415, EC 1.3.1.2). Catalysed by dihydropyrimidine dehydrogenase (NADP+): DPYD.
5) (R)-5,6-Dihydrothymine => (R)-3-Ureidoisobutyrate. (R)-5,6-Dihydrothymine + H2O <=> (R)-3-Ureidoisobutyrate (R03055, EC 3.5.2.2). Catalysed by dihydropyrimidinase: DPYS.
6) (R)-3-Ureidoisobutyrate => (R)-3-Amino-2-methylpropanoate. (R)-3-Ureidoisobutyrate + H2O <=> (R)-3-Amino-2-methylpropanoate + CO2 + Ammonia (R04666, EC 3.5.1.6). Catalysed by beta-ureidopropionase: UPB1.

Further reactions:
L-Valine <=> 3-Methyl-2-oxobutanoic acid. L-Valine + 2-Oxoglutarate <=> 3-Methyl-2-oxobutanoic acid + L-Glutamate (R01214, EC 2.6.1.42). Catalysed by branched-chain amino acid aminotransferase: BCAT2 (125153402), BCAT1 (125170886).
L-Aspartate => beta-Alanine. L-Aspartate <=> beta-Alanine + CO2 (R00489, EC 4.1.1.11). Catalysed by sulfinoalanine decarboxylase / aspartate 1-decarboxylase: CSAD (125169708), GADL1 (125175311).
3-Aminopropanal => beta-Alanine. 3-Aminopropanal + NAD+ + H2O <=> beta-Alanine + NADH + H+ (R00904, EC 1.2.1.3). Catalysed by aldehyde dehydrogenase (NAD+): ALDH2 (125148910), ALDH3A2 (125151430), ALDH16A1 (125152991).
Pantetheine 4'-phosphate <=> Dephospho-CoA. Dephospho-CoA + H2O <=> Pantetheine 4'-phosphate + AMP (R03036, EC 3.6.1.9). Catalysed by ectonucleotide pyrophosphatase/phosphodiesterase family member 1/3: ENPP3 (125165769), ENPP1 (125166264).
CoA + Apo-[acyl-carrier protein] => Acyl-carrier protein + Adenosine 3',5'-bisphosphate. CoA + Apo-[acyl-carrier protein] <=> Adenosine 3',5'-bisphosphate + Acyl-carrier protein (R01625, EC 2.7.8.-). Catalysed by 4'-phosphopantetheinyl transferase: AASDHPPT (125176374).
Pantetheine => Pantetheine 4'-phosphate. ATP + Pantetheine <=> ADP + Pantetheine 4'-phosphate (R02971, EC 2.7.1.33). Catalysed by type II pantothenate kinase: PANK1, PANK2, PANK3.
Pantetheine => Pantothenate. Pantetheine + H2O <=> Pantothenate + Cysteamine (R02973, EC 3.5.1.92). Catalysed by pantetheine hydrolase: 125165148, VNN1 (125165656).
N-((R)-Pantothenoyl)-L-cysteine => (R)-4'-Phosphopantothenoyl-L-cysteine. ATP + N-((R)-Pantothenoyl)-L-cysteine <=> ADP + (R)-4'-Phosphopantothenoyl-L-cysteine (R04391, EC 2.7.1.33). Catalysed by type II pantothenate kinase: PANK1, PANK2, PANK3.

The pathway described above: Pantothenate and CoA biosynthesis - Prionailurus viverrinus (fishing cat)
KEGG pathway pviv00770
Class: Metabolism > Metabolism of cofactors and vitamins

Modules complete in this genome:
Pyrimidine degradation, uracil => beta-alanine, thymine => 3-aminoisobutanoate (M00046)
Coenzyme A biosynthesis, pantothenate => CoA (M00120)
